Propanoate degradation in Shewanella pealeana ATCC 700345

Class: Organic acid metabolism. Proteins placed by automatic annotation (unreviewed entries).

Member: aconitate hydratase (EC 4.2.1.3); 2-methylisocitrate dehydratase (EC 4.2.1.99). Genes: Spea_0425 (A8GZL6)
  citrate = D-threo-isocitrate [RHEA:10336]
  (2S,3R)-3-hydroxybutane-1,2,3-tricarboxylate = 2-methyl-cis-aconitate + H2O [RHEA:17941]
Member: methylisocitrate lyase (EC 4.1.3.30). Genes: prpB (Spea_2322, A8H505)
  (2S,3R)-3-hydroxybutane-1,2,3-tricarboxylate = pyruvate + succinate [RHEA:16809]
